L-homocysteine biosynthesis in Pseudonocardia cypriaca

Class: Amino-acid biosynthesis. Proteins placed by automatic annotation (unreviewed entries).

Sub-pathway: L-homocysteine from S-adenosyl-L-homocysteine
Step 1 of 1: adenosylhomocysteinase (EC 3.13.2.1). Genes: ahcY (FB388_0062, A0A543G9F3)
  S-adenosyl-L-homocysteine + H2O = L-homocysteine + adenosine [RHEA:21708]
